Organism: Gossypium barbadense. Proteins placed by automatic annotation (unreviewed entries).

Sub-pathway: succinate from succinyl-CoA (ligase route)
Step 1 of 1: succinate--CoA ligase (ADP-forming) (EC 6.2.1.5). Genes: ES319_A13G065400v1 (A0A2P5Y3X9), ES319_D13G068400v1 (A0A5J5NI71), ES319_D07G169900v1 (A0A5J5QTV4), ES319_D07G170000v1 (A0A5J5QYM3), ES319_D02G216700v1 (A0A5J5SLR6), ES319_A07G163500v1 (A0A5J5V440), ES319_A07G163600v1 (A0A5J5V4M4), ES319_A03G179900v1 (A0A5J5WH70)
  succinate + ATP + CoA = succinyl-CoA + ADP + phosphate [RHEA:17661]

Sub-pathway: fumarate from succinate (eukaryal route)
Step 1 of 1: succinate dehydrogenase (EC 1.3.5.1). Genes: ES319_D07G256500v1 (A0A2P5W630), ES319_D12G069800v1 (A0A5J5NV80), ES319_D12G106500v1 (A0A5J5P118), ES319_D04G090600v1 (A0A5J5RTI6), ES319_D03G015300v1 (A0A5J5S0I8), ES319_A12G098100v1 (A0A5J5T8I6), ES319_A12G097900v1 (A0A5J5T8S6), ES319_A12G066400v1 (A0A5J5TA69), ES319_A07G243900v1 (A0A5J5V7S6), ES319_A05G360900v1 (A0A5J5VYR2), ES319_A02G178300v1 (A0A5J5WSL6)
  a quinone + succinate = fumarate + a quinol [RHEA:40523]

Pathway: tricarboxylic acid cycle (carbohydrate metabolism) in Gossypium barbadense.
